A KEGG organism pathway
Organism: Mucilaginibacter celer (Prokaryotes > Bacteria > Bacteroidota > Mucilaginibacter)
Genes are placed on KEGG's reference pathway by orthology. The organism may not use every step.

[Genes]
  HYN43_024315: D-alanyl-D-alanine dipeptidase [K08641; EC 3.4.13.22]
  HYN43_009535: D-alanine--D-alanine ligase [K01921; EC 6.3.2.4]
  HYN43_015830: bifunctional UDP-N-acetylmuramoyl-tripeptide:D-alanyl-D-alanine ligase/alanine racemase [K01798; EC 5.1.1.1, 6.3.2.10]
  murF (HYN43_025120): UDP-N-acetylmuramoyl-tripeptide--D-alanyl-D-alanine ligase [K01929; EC 6.3.2.10]
  HYN43_018675: phospho-N-acetylmuramoyl-pentapeptide-transferase [K01000; EC 2.7.8.13]
  murG (HYN43_018660): undecaprenyldiphospho-muramoylpentapeptide beta-N-acetylglucosaminyltransferase [K02563; EC 2.4.1.227]

Name of this pathway: Vancomycin resistance - Mucilaginibacter celer
KEGG pathway muh01502
Class: Human Diseases > Drug resistance: antimicrobial
